Organism: Musa acuminata
Source: MapMan bin assignment (PLAZA 5.0)

Genes assigned to this bin (1):
- Ma06_g36400

MapMan bin: Photosynthesis > photorespiration > glycerate:glycolate transporter
Identifier: 1.3.8
Parent bin: Photosynthesis > photorespiration
